Organism: Streptomyces mesophilus. Proteins placed by automatic annotation (unreviewed entries).

Sub-pathway: (4-hydroxyphenyl)pyruvate from prephenate (NAD(+) route)
Step 1 of 1: prephenate dehydrogenase (EC 1.3.1.12). Genes: G6045_08115 (A0A6G4XFZ5)
  prephenate + NAD(+) = 3-(4-hydroxyphenyl)pyruvate + CO2 + NADH [RHEA:13869]

Pathway: L-tyrosine biosynthesis (amino-acid biosynthesis) in Streptomyces mesophilus.
